Evolutionarily conserved signaling intermediate in Toll pathway (Evolutionarily conserved signaling intermediate in Toll pathway, mitochondrial, Ecsit, UniProt Q5XIC2)

Organism: Rattus norvegicus

Regulation
TNF receptor-associated factor 6 activates (+) Evolutionarily conserved signaling intermediate in Toll pathway
Evolutionarily conserved signaling intermediate in Toll pathway activates (+) Mitogen-activated protein kinase kinase kinase 1

Function
Adapter protein of the Toll-like and IL-1 receptor signaling pathway that is involved in the activation of NF-kappa-B via MAP3K1. Promotes proteolytic activation of MAP3K1. Involved in the BMP signaling pathway. Required for normal embryonic development.